Glycolysis / Gluconeogenesis in Streptomyces noursei ATCC 11455
Subsystem of EMBL GEMs Streptomyces noursei ATCC 11455, a genome-scale metabolic model of Streptomyces noursei ATCC 11455. It holds 20 reactions and 37 genes.
The model file names no subsystems; reactions are grouped by the subsystem or pathway that their identifiers have in BiGG, VMH, KEGG or MetaCyc, so a group may be only a fragment of its pathway.

reaction | equation | compartment | EC | gene rule | PMID
Alcohol dehydrogenase (ethanol, NADP) | Ethanol + Nicotinamide adenine dinucleotide phosphate <-> Acetaldehyde + H+ + Nicotinamide adenine dinucleotide phosphate - reduced | cytosol | 1.1.1.1, 1.1.1.184, 1.1.1.2 | WP_067344090.1 or WP_067348762.1 | -
Enolase | D-Glycerate 2-phosphate <-> H2O + Phosphoenolpyruvate | cytosol | 4.2.1.11 | WP_067350653.1 | -
Pyruvate kinase | ADP + H+ + Phosphoenolpyruvate -> ATP + Pyruvate | cytosol | 2.7.1.40 | WP_067351957.1 or WP_067352762.1 | -
L-lactate dehydrogenase | L-Lactate + Nicotinamide adenine dinucleotide <-> H+ + Nicotinamide adenine dinucleotide - reduced + Pyruvate | cytosol | 1.1.1.27 | WP_067356686.1 | -
Pyruvate dehydrogenase | Coenzyme A + Nicotinamide adenine dinucleotide + Pyruvate -> Acetyl-CoA + CO2 + Nicotinamide adenine dinucleotide - reduced | cytosol | 2.3.1.12 | WP_067351995.1 and WP_067352431.1 and WP_067355741.1 | -
Phosphoenolpyruvate synthase | ATP + H2O + Pyruvate -> AMP + 2 H+ + Phosphoenolpyruvate + Phosphate | cytosol | 2.7.9.2 | WP_067344035.1 | -
Glycine-cleavage complex | Nicotinamide adenine dinucleotide + Dihydrolipolprotein -> H+ + Nicotinamide adenine dinucleotide - reduced + Lipoylprotein | cytosol | 1.8.1.4 | JNO44_RS26795 and WP_079142868.1 | -
PEPCK re | GTP + Oxaloacetate -> CO2 + GDP + Phosphoenolpyruvate | cytosol | 4.1.1.32 | WP_067347379.1 | -
Phosphoglycerate mutase | D-Glycerate 2-phosphate <-> 3-Phospho-D-glycerate | cytosol | 5.4.2.12 | WP_067344930.1 or WP_067348075.1 or WP_067352170.1 or WP_067352680.1 | -
Phosphoglycerate kinase | 3-Phospho-D-glycerate + ATP <-> 3-Phospho-D-glyceroyl phosphate + ADP | cytosol | 2.7.2.3 | WP_067352879.1 | -
Glyceraldehyde-3-phosphate dehydrogenase | Glyceraldehyde 3-phosphate + Nicotinamide adenine dinucleotide + Phosphate <-> 3-Phospho-D-glyceroyl phosphate + H+ + Nicotinamide adenine dinucleotide - reduced | cytosol | 1.2.1.59 | WP_067352877.1 or WP_067354911.1 | -
Fructose-bisphosphate aldolase | D-Fructose 1,6-bisphosphate <-> Dihydroxyacetone phosphate + Glyceraldehyde 3-phosphate | cytosol | 4.1.2.13 | WP_067344667.1 or WP_067345195.1 or fbaA | -
Triose-phosphate isomerase | Dihydroxyacetone phosphate <-> Glyceraldehyde 3-phosphate | cytosol | 5.3.1.1 | tpiA or WP_067345018.1 or WP_067352879.1 | -
Fructose-bisphosphatase | D-Fructose 1,6-bisphosphate + H2O -> D-Fructose 6-phosphate + Phosphate | cytosol | 3.1.3.11 | WP_067347103.1 or glpX | -
Phosphofructokinase | ATP + D-Fructose 6-phosphate -> ADP + D-Fructose 1,6-bisphosphate + H+ | cytosol | 2.7.1.11 | WP_067343361.1 and JNO44_RS37250 | -
Glucose-6-phosphate isomerase | D-Glucose 6-phosphate <-> D-Fructose 6-phosphate | cytosol | 5.3.1.9 | WP_067352884.1 | -
Glucose-6-phosphate phosphatase | D-Glucose 6-phosphate + H2O -> D-Glucose + Phosphate | cytosol | 3.1.3.9 | WP_099055838.1 | -
Hexokinase (D-glucose:ATP) | ATP + D-Glucose -> ADP + D-Glucose 6-phosphate + H+ | cytosol | 2.7.1.2 | JNO44_RS42485 or JNO44_RS14070 or WP_067346196.1 or WP_067354012.1 | -
1,4-alpha-glucan branching enzyme (glycogen -> bglycogen) | Glycogen -> Branching glycogen | cytosol | 2.4.1.18 | WP_067358276.1 | -
Glycogen debranching enzyme (bglycogen -> glycogen) | Branching glycogen -> Glycogen | cytosol | 2.4.1.18 | WP_067346809.1 | -

Genes: WP_067344090.1, WP_067348762.1, WP_067350653.1, WP_067344667.1, WP_067345195.1, fbaA, WP_067347103.1, glpX, WP_099055838.1, WP_067352877.1, WP_067354911.1, JNO44_RS26795, WP_079142868.1, WP_067358276.1, WP_067346809.1, JNO44_RS42485, JNO44_RS14070, WP_067346196.1, WP_067354012.1, WP_067356686.1, WP_067351995.1, WP_067352431.1, WP_067355741.1, WP_067347379.1, WP_067343361.1, JNO44_RS37250, WP_067352884.1, WP_067352879.1, WP_067344930.1, WP_067348075.1, WP_067352170.1, WP_067352680.1, WP_067344035.1, WP_067351957.1, WP_067352762.1, tpiA, WP_067345018.1